# Phytohormone action > brassinosteroid > biosynthesis > 6-deoxocastasterone 6-oxidase (BR6OX)

Organism: Lupinus albus
Source: MapMan bin assignment (PLAZA 5.0)

Genes assigned to this bin (7):
- Lalb_Chr02g0158731
- Lalb_Chr04g0258391
- Lalb_Chr06g0174841
- Lalb_Chr10g0098951
- Lalb_Chr10g0098971
- Lalb_Chr10g0098991
- Lalb_Chr10g0099011

Identifier: 11.3.1.5
Parent bin: Phytohormone action > brassinosteroid > biosynthesis
